Organism: Brassica rapa

Inferred computationally, by protein orthology, from the curated rice pathway; names of forms and residue numbers follow that pathway's proteins.

Steps in order:

Reaction 1: Formation of GABA
Inputs: L-Glu
Outputs: CO2 + GABA
Location: cytosol
Catalysed by: Homologues of Glutamate decarboxylase, glutamate decarboxylase activity (EC 4.1.1.15)
Where:
  L-Glu = L-glutamate(1-)
  GABA = gamma-aminobutyric acid zwitterion
  Homologues of Glutamate decarboxylase = any of A01g509960.1_BraROA, A05p041790.1_BraROA
Followed by: step 2

Reaction 2: Formation of succinic semialdehyde
Inputs: GABA + PYR
Outputs: L-Ala + SUCCSA
Location: mitochondrial matrix
Catalysed by: Homologues of GABA-T1 [mitochondrion], 4-aminobutyrate:pyruvate transaminase activity (EC 2.6.1.96)
Where:
  PYR = pyruvate
  L-Ala = L-alanine zwitterion
  SUCCSA = 4-oxobutanoate
  Homologues of GABA-T1 = any of A05p035800.1_BraROA, A01p044290.1_BraROA
Followed by: step 3

Reaction 3: Formation of succinate
Inputs: H2O + NAD+ [mitochondrial matrix] + SUCCSA [mitochondrial matrix]
Outputs: SUCCA [mitochondrial matrix] + NADH [mitochondrial matrix]
Catalysed by: A07p051550.1_BraROA [mitochondrion], succinate-semialdehyde dehydrogenase (NAD+) activity (EC 1.2.1.24)
Where:
  SUCCA = succinate(2-)

Genes (5): A01g509960.1_BraROA, A01p044290.1_BraROA, A05p035800.1_BraROA, A05p041790.1_BraROA, A07p051550.1_BraROA

Name of the pathway: Glutamate degradation
Plant Reactome R-BRA-1119458; GO: GABA shunt (GO:0006540)

Parent pathway: Amino acid catabolism